Streptomycin biosynthesis - Burkholderia dolosa
KEGG pathway bdl00521
Organism: Burkholderia dolosa (Prokaryotes > Bacteria > Betaproteobacteria > Burkholderia)
Projected from a reference pathway through KEGG orthologs, so not all of it need apply to this organism.
Class: Metabolism > Biosynthesis of other secondary metabolites

Streptomycin is an aminocyclitol-aminoglycoside antibiotic produced by Streptomyces griseus. Streptomycin consists of aminocyclitol (streptidine), 6-deoxyhexose (streptose), and N-methyl-L-glucosamine moieties, which are formed by independent biosynthetic pathways. All of the moieties are derived from D-glucose. The streptidine moiety is synthesized via myo-inositol, which is then oxidized at C-1 and transaminated to give scyllo-inosamine. After phosphorylation, the compound is transamidinated by arginine. The same procedure is repeated at the C-3 position. The streptose moiety is made from D-glucose via a dTDP-glucose pathway. The exact biosynthetic route for the N-methyl-L-glucosamine moiety is unknown, though the biosynthetic gene cluster have been proposed.

[dTDP-L-Rha biosynthesis, Glc-1P => dTDP-L-Rha (module M00793, complete in this genome)]
1) D-Glucose 1-phosphate => dTDP-glucose. dTTP + D-Glucose 1-phosphate <=> Diphosphate + dTDP-glucose (R02328, EC 2.7.7.24). Catalysed by glucose-1-phosphate thymidylyltransferase: rfbA (AK34_2300).
2) dTDP-glucose => dTDP-4-oxo-6-deoxy-D-glucose. dTDP-glucose <=> dTDP-4-oxo-6-deoxy-D-glucose + H2O (R06513, EC 4.2.1.46). Catalysed by dTDP-glucose 4,6-dehydratase: rfbB (AK34_2301).
3) dTDP-4-oxo-6-deoxy-D-glucose <=> dTDP-4-dehydro-beta-L-rhamnose (R06514, EC 5.1.3.13). Catalysed by dTDP-4-dehydrorhamnose 3,5-epimerase: rfbC (AK34_2299).
4) dTDP-4-dehydro-beta-L-rhamnose => dTDP-L-rhamnose. dTDP-L-rhamnose + NADP+ <=> dTDP-4-dehydro-beta-L-rhamnose + NADPH + H+ (R02777, EC 1.1.1.133). Catalysed by dTDP-4-dehydrorhamnose reductase: rfbD (AK34_2298), AK34_5392.

[Further reactions]
  D-Glucose 1-phosphate <=> D-Glucose 6-phosphate (R08639, EC 5.4.2.2). Catalysed by phosphomannomutase / phosphoglucomutase: AK34_2275.
  1D-myo-Inositol 3-phosphate => myo-Inositol. 1D-myo-Inositol 3-phosphate + H2O <=> myo-Inositol + Orthophosphate (R01187, EC 3.1.3.25). Catalysed by myo-inositol-1(or 4)-monophosphatase: AK34_1019.
  myo-Inositol => 2,4,6/3,5-Pentahydroxycyclohexanone. myo-Inositol + NAD+ <=> 2,4,6/3,5-Pentahydroxycyclohexanone + NADH + H+ (R01183, EC 1.1.1.18). Catalysed by myo-inositol 2-dehydrogenase / D-chiro-inositol 1-dehydrogenase: AK34_1744, iolG (AK34_402).
  D-Glucose => D-Glucose 6-phosphate. ATP + D-Glucose <=> ADP + D-Glucose 6-phosphate (R00299, EC 2.7.1.2). Catalysed by glucokinase: glk (AK34_2216).

[Compounds on the reference map, across all species]
D-Glucose; D-Glucose 6-phosphate; D-Glucose 1-phosphate; myo-Inositol; Streptomycin; dTDP-4-dehydro-beta-L-rhamnose; 2,4,6/3,5-Pentahydroxycyclohexanone; dTDP-glucose; Streptidine 6-phosphate; Streptomycin 6-phosphate; 1-Amino-1-deoxy-scyllo-inositol; Dihydrostreptomycin 6-phosphate; 1-Amino-1-deoxy-scyllo-inositol 4-phosphate; 1-Guanidino-1-deoxy-scyllo-inositol 4-phosphate; 1D-1-Guanidino-3-amino-1,3-dideoxy-scyllo-inositol; dTDP-L-rhamnose; dTDP-L-dihydrostreptose; 1D-myo-Inositol 3-phosphate; 1-Guanidino-1-deoxy-scyllo-inositol; 1D-1-Guanidino-1-deoxy-3-dehydro-scyllo-inositol; O-(1->4)-alpha-L-Dihydrostreptosyl-streptidine 6-phosphate; NDP-N-methyl-L-glucosamine; N1-Amidinostreptamine 6-phosphate; dTDP-4-oxo-6-deoxy-D-glucose

[Modules complete in this genome]
  dTDP-L-Rha biosynthesis, Glc-1P => dTDP-L-Rha (M00793)

[Drugs]
  Streptomycin (INN)

[Related pathways]
  Polyketide sugar unit biosynthesis
